# Valine, leucine and isoleucine biosynthesis - Pseudomonas eucalypticola
KEGG pathway pez00290
Organism: Pseudomonas eucalypticola (Prokaryotes > Bacteria > other Gammaproteobacteria > Pseudomonas)
Projected from a reference pathway through KEGG orthologs, so not all of it need apply to this organism.
Class: Metabolism > Amino acid metabolism

[Leucine biosynthesis, 2-oxoisovalerate => 2-oxoisocaproate (module M00432, complete in this genome)]
1) 3-Methyl-2-oxobutanoic acid + Acetyl-CoA => alpha-Isopropylmalate. alpha-Isopropylmalate + CoA <=> Acetyl-CoA + 3-Methyl-2-oxobutanoic acid + H2O (R01213, EC 2.3.3.13). Catalysed by 2-isopropylmalate synthase: leuA (HWQ56_05710).
2) alpha-Isopropylmalate <=> (2R,3S)-3-Isopropylmalate. alpha-Isopropylmalate <=> 2-Isopropylmaleate + H2O (R03968, EC 4.2.1.33). Catalysed by 3-isopropylmalate/(R)-2-methylmalate dehydratase large subunit: leuC (HWQ56_07595); 3-isopropylmalate/(R)-2-methylmalate dehydratase small subunit: leuD (HWQ56_07600). Then: (2R,3S)-3-Isopropylmalate <=> 2-Isopropylmaleate + H2O (R04001, EC 4.2.1.33). Catalysed by 3-isopropylmalate/(R)-2-methylmalate dehydratase large subunit: leuC; 3-isopropylmalate/(R)-2-methylmalate dehydratase small subunit: leuD.
3) (2R,3S)-3-Isopropylmalate => 4-Methyl-2-oxopentanoate. (2R,3S)-3-Isopropylmalate + NAD+ <=> (2S)-2-Isopropyl-3-oxosuccinate + NADH + H+ (R04426, EC 1.1.1.85). Catalysed by 3-isopropylmalate dehydrogenase: leuB (HWQ56_07605). Then: 4-Methyl-2-oxopentanoate + CO2 <=> (2S)-2-Isopropyl-3-oxosuccinate (R01652). Non-enzymatic.

[Valine/isoleucine biosynthesis, pyruvate => valine / 2-oxobutanoate => isoleucine (module M00019, partly present)]
1) Pyruvate => (S)-2-Acetolactate. (S)-2-Acetolactate + CO2 <=> 2 Pyruvate (R00226, EC 2.2.1.6). Catalysed by acetolactate synthase I/II/III large subunit: HWQ56_04030, HWQ56_09800, HWQ56_14675, HWQ56_18650, HWQ56_23515, HWQ56_28395; acetolactate synthase I/III small subunit: ilvN (HWQ56_04035).
2) (S)-2-Acetolactate <=> 3-Hydroxy-3-methyl-2-oxobutanoic acid (R05071, EC 1.1.1.86). Catalysed by ketol-acid reductoisomerase: ilvC (HWQ56_04040).
3) 3-Hydroxy-3-methyl-2-oxobutanoic acid <=> (R)-2,3-Dihydroxy-3-methylbutanoate. (R)-2,3-Dihydroxy-3-methylbutanoate + NADP+ <=> 3-Hydroxy-3-methyl-2-oxobutanoic acid + NADPH + H+ (R04440, EC 1.1.1.86). Catalysed by ketol-acid reductoisomerase: ilvC.
* Alternative to steps 2-3: (S)-2-Acetolactate => (R)-2,3-Dihydroxy-3-methylbutanoate. (R)-2,3-Dihydroxy-3-methylbutanoate + NADP+ <=> (S)-2-Acetolactate + NADPH + H+ (R04439, EC 1.1.1.86). Catalysed by ketol-acid reductoisomerase: ilvC.
4) (R)-2,3-Dihydroxy-3-methylbutanoate => 3-Methyl-2-oxobutanoic acid. Reaction R04441. No gene is listed for this step.
5) 3-Methyl-2-oxobutanoic acid => L-Valine. L-Valine + 2-Oxoglutarate <=> 3-Methyl-2-oxobutanoic acid + L-Glutamate (R01214, EC 2.6.1.42). Catalysed by branched-chain amino acid aminotransferase: HWQ56_15680.
6) New starting compound: 2-Oxobutanoate => (S)-2-Aceto-2-hydroxybutanoate. Pyruvate + 2-Oxobutanoate <=> (S)-2-Aceto-2-hydroxybutanoate + CO2 (R08648, EC 2.2.1.6). Catalysed by acetolactate synthase I/II/III large subunit: HWQ56_04030, HWQ56_09800, HWQ56_14675, HWQ56_18650, HWQ56_23515, HWQ56_28395; acetolactate synthase I/III small subunit: ilvN.
7) (S)-2-Aceto-2-hydroxybutanoate <=> (R)-3-Hydroxy-3-methyl-2-oxopentanoate (R05069, EC 1.1.1.86). Catalysed by ketol-acid reductoisomerase: ilvC.
8) (R)-3-Hydroxy-3-methyl-2-oxopentanoate <=> (R)-2,3-Dihydroxy-3-methylpentanoate. (R)-2,3-Dihydroxy-3-methylpentanoate + NADP+ <=> (R)-3-Hydroxy-3-methyl-2-oxopentanoate + NADPH + H+ (R05068, EC 1.1.1.86). Catalysed by ketol-acid reductoisomerase: ilvC.
9) (R)-2,3-Dihydroxy-3-methylpentanoate => (S)-3-Methyl-2-oxopentanoic acid. Reaction R05070. No gene is listed for this step.
10) (S)-3-Methyl-2-oxopentanoic acid => L-Isoleucine. L-Isoleucine + 2-Oxoglutarate <=> (S)-3-Methyl-2-oxopentanoic acid + L-Glutamate (R02199, EC 2.6.1.42). Catalysed by branched-chain amino acid aminotransferase: HWQ56_15680.

[Isoleucine biosynthesis, pyruvate => 2-oxobutanoate (module M00535, partly present)]
1) Pyruvate => (R)-2-Methylmalate. Reaction R07399. No gene is listed for this step.
2) (R)-2-Methylmalate => 2-Methylmaleate. (R)-2-Methylmalate <=> 2-Methylmaleate + H2O (R03896, EC 4.2.1.35). Catalysed by 3-isopropylmalate/(R)-2-methylmalate dehydratase large subunit: leuC; 3-isopropylmalate/(R)-2-methylmalate dehydratase small subunit: leuD.
3) 2-Methylmaleate => D-erythro-3-Methylmalate. 2-Methylmaleate + H2O <=> D-erythro-3-Methylmalate (R03898, EC 4.2.1.35). Catalysed by 3-isopropylmalate/(R)-2-methylmalate dehydratase large subunit: leuC; 3-isopropylmalate/(R)-2-methylmalate dehydratase small subunit: leuD.
4) D-erythro-3-Methylmalate => 2-Oxobutanoate. 2-Oxobutanoate + CO2 + NADH + H+ <=> D-erythro-3-Methylmalate + NAD+ (R00994, EC 1.1.1.85). Catalysed by 3-isopropylmalate dehydrogenase: leuB.

[Further reactions]
* L-Threonine => 2-Oxobutanoate. L-Threonine <=> 2-Oxobutanoate + Ammonia (R00996, EC 4.3.1.19). Catalysed by threonine dehydratase: HWQ56_12795, ilvA (HWQ56_19990), ilvA (HWQ56_27590).
* 3-Methyl-2-oxobutanoic acid <=> L-Valine. L-Valine + Pyruvate <=> 3-Methyl-2-oxobutanoic acid + L-Alanine (R01215, EC 2.6.1.66). Catalysed by alanine-synthesizing transaminase: HWQ56_20955.
* 3-Methyl-2-oxobutanoic acid => L-Valine. L-Valine + H2O + NAD+ <=> 3-Methyl-2-oxobutanoic acid + Ammonia + NADH + H+ (R01434, EC 1.4.1.9). Catalysed by leucine dehydrogenase: HWQ56_04880.
* (S)-3-Methyl-2-oxopentanoic acid => L-Isoleucine. L-Isoleucine + NAD+ + H2O <=> (S)-3-Methyl-2-oxopentanoic acid + Ammonia + NADH + H+ (R02196, EC 1.4.1.9). Catalysed by leucine dehydrogenase: HWQ56_04880.
* L-Leucine <=> 4-Methyl-2-oxopentanoate. L-Leucine + H2O + NAD+ <=> 4-Methyl-2-oxopentanoate + Ammonia + NADH + H+ (R01088, EC 1.4.1.9). Catalysed by leucine dehydrogenase: HWQ56_04880.
* L-Leucine <=> 4-Methyl-2-oxopentanoate. L-Leucine + 2-Oxoglutarate <=> 4-Methyl-2-oxopentanoate + L-Glutamate (R01090, EC 2.6.1.42). Catalysed by branched-chain amino acid aminotransferase: HWQ56_15680.

[Modules complete in this genome]
* Leucine biosynthesis, 2-oxoisovalerate => 2-oxoisocaproate (M00432)
